Organism: Prevotella veroralis F0319. Proteins placed by automatic annotation (unreviewed entries).

Sub-pathway: agmatine from L-arginine
Step 1 of 1: arginine decarboxylase (EC 4.1.1.19). Genes: speA (HMPREF0973_01274, C9MNT6)
  L-arginine + H(+) = agmatine + CO2 [RHEA:17641]

Pathway: agmatine biosynthesis (amine and polyamine biosynthesis) in Prevotella veroralis F0319.
